A KEGG organism pathway
Organism: Polycladomyces abyssicola (Prokaryotes > Bacteria > Bacilli > Polycladomyces)
Derived from the reference map by orthology, which does not show that the pathway is active here.

## Reactions
* Amylose <=> Starch (R02110, EC 2.4.1.18). Catalysed by 1,4-alpha-glucan branching enzyme: JIR001_17120.
* D-Glucose 1-phosphate <=> D-Glucose 6-phosphate (R08639, EC 5.4.2.2). Catalysed by phosphoglucomutase: pgcA (JIR001_02320); phosphomannomutase / phosphoglucomutase: JIR001_25130.
* D-Glucose => D-Glucose 6-phosphate. ATP + D-Glucose <=> ADP + D-Glucose 6-phosphate (R00299, EC 2.7.1.2). Catalysed by glucokinase: JIR001_23360, JIR001_29000, JIR001_31330, xylR (JIR001_31370).
* D-Glucose 6-phosphate <=> D-Fructose 6-phosphate (R00771, EC 5.3.1.9). Catalysed by glucose-6-phosphate isomerase: pgi (JIR001_19890).
* alpha,alpha'-Trehalose 6-phosphate => D-Glucose + D-Glucose 6-phosphate. H2O + alpha,alpha'-Trehalose 6-phosphate <=> D-Glucose + D-Glucose 6-phosphate (R00837, EC 3.2.1.93). Catalysed by trehalose-6-phosphate hydrolase: treA (JIR001_29360).
* alpha,alpha-Trehalose => alpha,alpha'-Trehalose 6-phosphate. alpha,alpha-Trehalose + Protein N(pi)-phospho-L-histidine <=> alpha,alpha'-Trehalose 6-phosphate + Protein histidine (R02780, EC 2.7.1.201). Catalysed by trehalose PTS system EIIBC or EIIBCA component: treP (JIR001_29370).
* Cellobiose => 6-Phospho-beta-D-glucosyl-(1,4)-D-glucose. Protein N(pi)-phospho-L-histidine + Cellobiose <=> Protein histidine + 6-Phospho-beta-D-glucosyl-(1,4)-D-glucose (R11172, EC 2.7.1.205). Catalysed by cellobiose PTS system EIIA component: JIR001_28260; cellobiose PTS system EIIB component: JIR001_28250, JIR001_03380; cellobiose PTS system EIIC component: celB (JIR001_03370).
* 6-Phospho-beta-D-glucosyl-(1,4)-D-glucose => D-Glucose 6-phosphate + D-Glucose. 6-Phospho-beta-D-glucosyl-(1,4)-D-glucose + H2O <=> D-Glucose + D-Glucose 6-phosphate (R00839, EC 3.2.1.86). Catalysed by 6-phospho-beta-glucosidase: JIR001_28690.
* Starch <=> Dextrin + Maltose (R02112, EC 3.2.1.1). Catalysed by alpha-amylase: JIR001_02550, JIR001_11230.
* Maltodextrin => Maltose. Maltodextrin + H2O <=> Maltose (R11262, EC 3.2.1.1). Catalysed by alpha-amylase: JIR001_02550, JIR001_11230.
* D-Fructose => D-Fructose 6-phosphate. ATP + D-Fructose <=> ADP + D-Fructose 6-phosphate (R00760, EC 2.7.1.4). Catalysed by fructokinase: JIR001_07780.
* Sucrose => Sucrose 6-phosphate. Sucrose + Protein N(pi)-phospho-L-histidine <=> Sucrose 6-phosphate + Protein histidine (R00811, EC 2.7.1.211). Catalysed by sucrose PTS system EIIBCA or EIIBC component: ybbF (JIR001_31550).

Name of this pathway: Starch and sucrose metabolism - Polycladomyces abyssicola
KEGG pathway pabs00500
Class: Metabolism > Carbohydrate metabolism
